UDP-alpha-D-xylose biosynthesis in Sphingobacterium cellulitidis

Class: Nucleotide-sugar biosynthesis. Proteins placed by automatic annotation (unreviewed entries).

Other members. Genes: GCM10011516_22710 (A0A8H9KUQ7)
